A KEGG organism pathway
Organism: Serratia nevei (Prokaryotes > Bacteria > Enterobacteria > Serratia)
Derived from the reference map by orthology, which does not show that the pathway is active here.

Reactions
* Trinitrotoluene => 4-Hydroxylamino-2,6-dinitrotoluene. Trinitrotoluene + 2 NADPH + 2 H+ <=> 4-Hydroxylamino-2,6-dinitrotoluene + 2 NADP+ + H2O (R08014, EC 1.-.-.-). Catalysed by N-ethylmaleimide reductase: OI978_19140.
* Trinitrotoluene => 4-Hydroxylamino-2,6-dinitrotoluene. Trinitrotoluene + 2 NADH + 2 H+ <=> 4-Hydroxylamino-2,6-dinitrotoluene + 2 NAD+ + H2O (R08017, EC 1.-.-.-). Catalysed by N-ethylmaleimide reductase: OI978_19140.
* Trinitrotoluene => 2-Hydroxylamino-4,6-dinitrotoluene. Trinitrotoluene + 2 NADH + 2 H+ <=> 2-Hydroxylamino-4,6-dinitrotoluene + 2 NAD+ + H2O (R08042, EC 1.-.-.-). Catalysed by N-ethylmaleimide reductase: OI978_19140.

Name of this pathway: Nitrotoluene degradation - Serratia nevei
KEGG pathway snev00633
Class: Metabolism > Xenobiotics biodegradation and metabolism
